Cytokinins-O-glucoside biosynthesis

Organism: Solanum tuberosum
Source: Plant Reactome R-STU-1119473; GO: cytokinin biosynthetic process (GO:0009691)

Inferred computationally, by protein orthology, from the curated rice pathway; names of forms and residue numbers follow that pathway's proteins.

Parent pathway: Hormone signaling, transport, and metabolism

Steps (the source gives no order):

(1) trans-zeatin+UDP-D-glucose->trans-zeatin-O-glucoside+UDP
Equation: trans-zeatin + UDP-Glc => trans-zeatin-O-glucoside + UDP
Location: cytosol
Enzyme or catalyst: Trans-zeatin O-beta-D-glucosyltransferase, trans-zeatin O-beta-D-glucosyltransferase activity (EC 2.4.1.203)
Where:
  UDP-Glc = UDP-alpha-D-glucose(2-)
  Trans-zeatin O-beta-D-glucosyltransferase = any of Homologues of UDP-glucoronosyl and UDP-glucosyl transferase domain containing protein (LOC_OS07G13770.1), Homologues of cytokinin-N-glucosyltransferase (LOC_OS07G13800.1), Homologues of cytokinin-N-glucosyltransferase 1 (LOC_OS07G13634.1), Homologues of cytokinin-O-glucosyltransferase 2 (LOC_OS04G25800.1), LOC102602828
  Homologues of UDP-glucoronosyl and UDP-glucosyl transferase domain containing protein (LOC_OS07G13770.1) = any of PGSC0003DMG400021694, LOC102594705
  Homologues of cytokinin-N-glucosyltransferase (LOC_OS07G13800.1) = any of LOC102606006, PGSC0003DMG400021694, LOC102589593, LOC102594705, PGSC0003DMG400011031
  Homologues of cytokinin-N-glucosyltransferase 1 (LOC_OS07G13634.1) = any of LOC102606006, PGSC0003DMG400021694, LOC102589593, LOC107061320, LOC102594705, PGSC0003DMG400011031
  Homologues of cytokinin-O-glucosyltransferase 2 (LOC_OS04G25800.1) = any of PGSC0003DMG400021425, BCAT1

(2) dihydrozeatin+UDP-D-glucose->dihydrozeatin-O-glucoside+UDP
Equation: dihydrozeatin + UDP-Glc => dihydrozeatin-O-glucoside + UDP
Location: cytosol
Enzyme or catalyst: Trans-zeatin O-beta-D-glucosyltransferase, glycosyltransferase activity (EC 2.4)

(3) cis-zeatin+UDP-D-glucose->cis-zeatin-O-glucoside+UDP
Equation: cis-zeatin + UDP-Glc => cis-zeatin-O-glucoside + UDP
Location: cytosol
Enzyme or catalyst: Cis-zeatin O-beta-D-glucosyltransferase, cis-zeatin O-beta-D-glucosyltransferase activity (EC 2.4.1.215)
Where:
  Cis-zeatin O-beta-D-glucosyltransferase = any of Homologues of cytokinin-N-glucosyltransferase (LOC_OS07G13800.1), Homologues of cytokinin-N-glucosyltransferase 1 (LOC_OS07G13634.1), Homologues of cytokinin-O-glucosyltransferase 2 (LOC_OS04G25800.1), LOC102602828

(4) dihydrozeatin-9-N-glucoside+UDP-D-glucose->dihydrozeatin-9-N-glucoside-O-glucoside+UDP
Equation: dihydrozeatin-9-N-glucoside + UDP-Glc => dihydrozeatin-9-N-glucoside-O-glucoside + UDP
Location: cytosol
Enzyme or catalyst: Trans-zeatin O-beta-D-glucosyltransferase, glycosyltransferase activity (EC 2.4)
Where:
  dihydrozeatin-9-N-glucoside = 9-(alpha-D-glucosyl)dihydrozeatin

Participating genes (9): BCAT1, LOC102589593, LOC102594705, LOC102602828, LOC102606006, LOC107061320, PGSC0003DMG400011031, PGSC0003DMG400021425, PGSC0003DMG400021694